A KEGG organism pathway
Organism: Paramuribaculum intestinale (Prokaryotes > Bacteria > Bacteroidota > Paramuribaculum)
Genes are placed on KEGG's reference pathway by orthology. The organism may not use every step.
Only part of this genome's gene assignments is listed here.

Reactions:
* L-Alanine <=> D-Alanine (R00401, EC 5.1.1.1). Catalysed by Alr-MurF fusion protein: NF347_10275.
* D-Alanine => D-Alanyl-D-alanine. ATP + 2 D-Alanine <=> ADP + Orthophosphate + D-Alanyl-D-alanine (R01150, EC 6.3.2.4). Catalysed by D-alanine-D-alanine ligase: NF347_01185.
* D-Glutamate => UDP-N-acetylmuramoyl-L-alanyl-D-glutamate. ATP + UDP-N-acetylmuramoyl-L-alanine + D-Glutamate <=> ADP + Orthophosphate + UDP-N-acetylmuramoyl-L-alanyl-D-glutamate (R02783, EC 6.3.2.9). Catalysed by UDP-N-acetylmuramoylalanine--D-glutamate ligase: murD (NF347_00405).
* L-Glutamate <=> D-Glutamate (R00260, EC 5.1.1.3). Catalysed by glutamate racemase: murI (NF347_07450).
* LL-2,6-Diaminoheptanedioate <=> meso-2,6-Diaminoheptanedioate (R02735, EC 5.1.1.7). Catalysed by diaminopimelate epimerase: dapF (NF347_10715).
* meso-2,6-Diaminoheptanedioate => L-Lysine. meso-2,6-Diaminoheptanedioate <=> L-Lysine + CO2 (R00451, EC 4.1.1.20). Catalysed by diaminopimelate decarboxylase: lysA (NF347_05560).

This pathway is D-Amino acid metabolism - Paramuribaculum intestinale.
KEGG pathway pii00470
Class: Metabolism > Metabolism of other amino acids
